Organism: Juglans regia
Source: PlantRegMap
Method: promoter scan with the factor's binding motif, no further support

Genes with the motif in their promoter (148):
WALNUT_00004370, WALNUT_00009777, WALNUT_00007297, WALNUT_00011692, WALNUT_00014373, WALNUT_00013515, WALNUT_00015417, WALNUT_00020437, WALNUT_00000979, WALNUT_00010269, WALNUT_00025980, WALNUT_00016657, WALNUT_00021472, WALNUT_00023640, WALNUT_00016691, WALNUT_00003400, WALNUT_00014031, WALNUT_00015407, WALNUT_00003027, WALNUT_00030255, WALNUT_00023617, WALNUT_00029117, WALNUT_00011165, WALNUT_00003306, WALNUT_00001411,
WALNUT_00001269, WALNUT_00029455, WALNUT_00028575, WALNUT_00002687, WALNUT_00026099, WALNUT_00007223, WALNUT_00001316, WALNUT_00005709, WALNUT_00009639, WALNUT_00029814, WALNUT_00001278, WALNUT_00023743, WALNUT_00024833, WALNUT_00009353, WALNUT_00027285, WALNUT_00013150, WALNUT_00028593, WALNUT_00009287, WALNUT_00028765, WALNUT_00005750, WALNUT_00012042, WALNUT_00003897, WALNUT_00014458, WALNUT_00024928, WALNUT_00001059,
WALNUT_00025313, WALNUT_00026693, WALNUT_00024654, WALNUT_00001727, WALNUT_00028183, WALNUT_00020803, WALNUT_00009836, WALNUT_00023573, WALNUT_00008997, WALNUT_00023639, WALNUT_00015723, WALNUT_00002980, WALNUT_00010068, WALNUT_00004891, WALNUT_00013016, WALNUT_00030560, WALNUT_00012351, WALNUT_00004062, WALNUT_00030196, WALNUT_00011785, WALNUT_00016709, WALNUT_00026434, WALNUT_00031765, WALNUT_00010737, WALNUT_00002319,
WALNUT_00014145, WALNUT_00017626, WALNUT_00003055, WALNUT_00006993, WALNUT_00017671, WALNUT_00008151, WALNUT_00004098, WALNUT_00011891, WALNUT_00025626, WALNUT_00023665, WALNUT_00032159, WALNUT_00013033, WALNUT_00021793, WALNUT_00016882, WALNUT_00010099, WALNUT_00011282, WALNUT_00002247, WALNUT_00027829, WALNUT_00012166, WALNUT_00011341, WALNUT_00008362, WALNUT_00020071, WALNUT_00008999, WALNUT_00019269, WALNUT_00013023,
WALNUT_00032137, WALNUT_00002800, WALNUT_00012381, WALNUT_00019035, WALNUT_00019257, WALNUT_00026435, WALNUT_00003811, WALNUT_00006739, WALNUT_00013604, WALNUT_00015964, WALNUT_00028506, WALNUT_00011616, WALNUT_00021600, WALNUT_00021865, WALNUT_00008548, WALNUT_00007640, WALNUT_00025417, WALNUT_00013241, WALNUT_00014670, WALNUT_00002652, WALNUT_00025217, WALNUT_00003898, WALNUT_00017516, WALNUT_00003766, WALNUT_00025632,
WALNUT_00019920, WALNUT_00008730, WALNUT_00017854, WALNUT_00025624, WALNUT_00016104, WALNUT_00013303, WALNUT_00012347, WALNUT_00015753, WALNUT_00008459, WALNUT_00002876, WALNUT_00008143, WALNUT_00022049, WALNUT_00025625, WALNUT_00013102, WALNUT_00019529, WALNUT_00001326, WALNUT_00029264, WALNUT_00011342, WALNUT_00014290, WALNUT_00026740, WALNUT_00005535, WALNUT_00012200, WALNUT_00003827

Regulon: WALNUT_00010995 targets
